Organism: Flavobacterium zepuense. Proteins placed by automatic annotation (unreviewed entries).

Member: lipid IVA 3-deoxy-D-manno-octulosonic acid transferase (EC 2.4.99.12). Genes: FMM05_04155 (A0A552V7Y5)
  lipid IVA (E. coli) + CMP-3-deoxy-beta-D-manno-octulosonate = alpha-Kdo-(2->6)-lipid IVA (E. coli) + CMP + H(+) [RHEA:28066]

Pathway: LPS core biosynthesis (bacterial outer membrane biogenesis) in Flavobacterium zepuense.
